One subsystem of Path2Models BMID000000141976, a genome-scale metabolic model of Streptomyces flavogriseus (strain ATCC 33331 / DSM 40990 / IAF-45CD): 32 reactions and 54 genes.
The model assigns no subsystems; reactions are grouped by the KEGG pathway of their KEGG reaction, so a group may be only a fragment of its pathway. Arrows are two-way because the pipeline did not curate directions.

1. L-serine hydro-lyase (adding homocysteine; L-cystathionine-forming), EC 4.2.1.22
   H2O + L-cystathionine dizwitterion <=> homocysteine zwitterion + L-serine  (intracellular)
   Genes: Sfla_3825 or MetaCyc_GI5Y_3878_MONOMER or MetaCyc_GI5Y_4044_MONOMER

2. 5-Methyltetrahydrofolate:L-homocysteine S-methyltransferase, EC 2.1.1.13, 2.1.1.14
   L-methionine zwitterion + (6S)-5,6,7,8-tetrahydrofolate <=> homocysteine zwitterion + 5-methyltetrahydrofolate(2-)  (intracellular)
   Genes: Sfla_5179 or Sfla_0363 or Sfla_1386 or MetaCyc_GI5Y_1857_MONOMER or MetaCyc_GI5Y_5257_MONOMER

3. L-cystathionine L-homocysteine-lyase (deaminating; pyruvate-forming), EC 4.4.1.8
   H2O + L-cystathionine dizwitterion <=> homocysteine zwitterion + NH4(+) + pyruvate  (intracellular)
   Genes: Sfla_3351 or Sfla_5686

4. 5-Methyltetrahydropteroyltri-L-glutamate:L-homocysteine S-methyltransferase, EC 2.1.1.14
   homocysteine zwitterion + 5-methyltetrahydropteroyltri-L-glutamate(4-) <=> tetrahydropteroyltri-L-glutamate(4-) + L-methionine zwitterion  (intracellular)
   Genes: Sfla_0363 or Sfla_1386 or Sfla_5179 or MetaCyc_GI5Y_364_MONOMER or MetaCyc_GI5Y_1857_MONOMER or MetaCyc_GI5Y_5257_MONOMER

5. ATP:L-methionine S-adenosyltransferase, EC 2.5.1.6
   H2O + ATP + L-methionine zwitterion <=> diphosphate(3-) + S-adenosyl-L-methionine + phosphate  (intracellular)
   Genes: Sfla_5388 or MetaCyc_GI5Y_5473_MONOMER

6. S-Adenosyl-L-methionine:DNA (cytosine-5-)-methyltransferase, EC 2.1.1.37
   H(+) + a DNA 5-methylcytosine + S-adenosyl-L-homocysteine <=> DNA-Cytosines + S-adenosyl-L-methionine  (intracellular)
   Genes: Sfla_1288 or Sfla_2970 or Sfla_3672 or Sfla_3673 or MetaCyc_GI5Y_1293_MONOMER or MetaCyc_GI5Y_2996_MONOMER

7. S-Adenosyl-L-methionine:L-homocysteine S-methyltransferase, EC 2.1.1.-, 2.1.1.10
   H(+) + S-adenosyl-L-homocysteine + L-methionine zwitterion <=> homocysteine zwitterion + S-adenosyl-L-methionine  (intracellular)
   Genes: Sfla_1386 or Sfla_0363 or Sfla_5179 or MetaCyc_GI5Y_1391_MONOMER

8. S-adenosyl-L-methionine carboxy-lyase [(5-deoxy-5-adenosyl)(3-aminopropyl)methylsulfonium-forming], EC 4.1.1.50
   H(+) + S-adenosyl-L-methionine <=> CO(2) + S-adenosylmethioninaminium  (intracellular)

9. S-adenosylmethioninamine:putrescine 3-aminopropyltransferase, EC 2.5.1.16
   H(+) + spermidine(3+) + 5'-S-methyl-5'-thioadenosine <=> putrescine + S-adenosylmethioninaminium  (intracellular)
   Genes: Sfla_3346

10. S-adenosylmethioninamine:spermidine 3-aminopropyltransferase, EC 2.5.1.16, 2.5.1.22
   H(+) + 5'-S-methyl-5'-thioadenosine + spermine(4+) <=> spermidine(3+) + S-adenosylmethioninaminium  (intracellular)
   Genes: Sfla_3346 or MetaCyc_GI5Y_3390_MONOMER

11. S-Adenosyl-L-homocysteine hydrolase, EC 3.3.1.1
   S-adenosyl-L-homocysteine + H2O <=> homocysteine zwitterion + adenosine  (intracellular)
   Genes: Sfla_3884 or MetaCyc_GI5Y_3937_MONOMER

12. O-acetyl-L-homoserine:hydrogen sulfide S-(3-amino-3-carboxypropyl)transferase, EC 2.5.1.49, 4.2.99.10, 4.2.99.8
   O-acetyl-L-homoserine zwitterion + hydrogen sulfide <=> homocysteine zwitterion + acetate  (intracellular)
   Genes: Sfla_5941 or MetaCyc_GI5Y_1857_MONOMER or MetaCyc_GI5Y_5257_MONOMER or MetaCyc_GI5Y_6029_MONOMER

13. O3-acetyl-L-serine:hydrogen-sulfide 2-amino-2-carboxyethyltransferase, EC 2.5.1.47, 2.5.1.49, 2.5.1.65, 4.2.99.8
   acetate + L-cysteine zwitterion <=> O-acetyl-L-serine zwitterion + hydrogen sulfide  (intracellular)
   Genes: Sfla_0079 or Sfla_0474 or Sfla_3986 or Sfla_5776 or Sfla_6198 or MetaCyc_GI5Y_4044_MONOMER or MetaCyc_GI5Y_6029_MONOMER

14. acetyl-CoA:L-serine O-acetyltransferase, EC 2.3.1.30
   CoA + O-acetyl-L-serine zwitterion <=> acetyl-CoA(4-) + L-serine  (intracellular)
   Genes: Sfla_6199 or MetaCyc_GI5Y_6287_MONOMER

15. Acetyl-CoA:L-homoserine O-acetyltransferase, EC 2.3.1.31
   CoA + O-acetyl-L-homoserine zwitterion <=> acetyl-CoA(4-) + L-homoserine zwitterion  (intracellular)
   Genes: Sfla_5940 or MetaCyc_GI5Y_6028_MONOMER

16. L-Homoserine:NAD+ oxidoreductase, EC 1.1.1.3
   H(+) + NADH(2-) + L-aspartate 4-semialdehyde <=> L-homoserine zwitterion + NAD(+)  (intracellular)
   Genes: Sfla_1972

17. L-homoserine:NADP+ oxidoreductase, EC 1.1.1.3
   H(+) + L-aspartate 4-semialdehyde + NADPH <=> L-homoserine zwitterion + NADP(+)  (intracellular)
   Genes: Sfla_1972 or MetaCyc_GI5Y_1986_MONOMER

18. L-Aspartate-4-semialdehyde:NADP+ oxidoreductase (phosphorylating), EC 1.2.1.11
   H(+) + 4-phosphonato-L-aspartic acid(2-) + NADPH <=> L-aspartate 4-semialdehyde + NADP(+) + phosphate  (intracellular)
   Genes: Sfla_3382 or Sfla_4236 or MetaCyc_GI5Y_3426_MONOMER or MetaCyc_GI5Y_4300_MONOMER

19. L-Serine hydro-lyase, EC 4.3.1.17
   2-aminoacrylic acid + H2O <=> L-serine  (intracellular)
   Genes: Sfla_1870

20. O3-Acetyl-L-serine acetate-lyase (adding hydrogen sulfide), EC 2.5.1.47, 2.5.1.48
   H(+) + S-sulfo-L-cysteine + acetate <=> trioxidosulfanidosulfate(1-) + O-acetyl-L-serine zwitterion  (intracellular)
   Genes: Sfla_3986 or MetaCyc_GI5Y_4044_MONOMER or MetaCyc_GI5Y_6029_MONOMER

21. 3-Mercaptopyruvate:cyanide sulfurtransferase, EC 2.8.1.2
   pyruvate + trioxidosulfanidosulfate(1-) <=> 3-mercaptopyruvate + HSO(3)(-)  (intracellular)
   Genes: Sfla_1514 or Sfla_2882 or Sfla_3439

22. O-acetyl-L-homoserine acetate-lyase (L-homocysteine forming), EC 2.5.1.49
   H(+) + thioredoxin + trioxidosulfanidosulfate(1-) + O-acetyl-L-homoserine zwitterion <=> homocysteine zwitterion + thioredoxin disulfide + acetate + HSO(3)(-)  (intracellular)
   Genes: Sfla_5941

23. Trimethylaminoacetate:L-homosysteine S-methyltransferase, EC 2.1.1.5
   homocysteine zwitterion + betaine <=> N,N-dimethylglycine zwitterion + L-methionine zwitterion  (intracellular)
   Genes: Sfla_0363 or Sfla_1386 or Sfla_5179

24. S-(5-deoxy-D-ribos-5-yl)-L-homocysteine homocysteine-lyase [(4S)-4,5-dihydroxypentan-2,3-dione-forming], EC 4.4.1.21
   homocysteine zwitterion + (S)-4,5-dihydroxypentane-2,3-dione <=> S-(5-deoxy-D-ribos-5-yl)-L-homocysteine zwitterion  (intracellular)

25. S-Adenosyl-L-homocysteine homocysteinylribohydrolase, EC 3.2.2.9
   adenine + S-(5-deoxy-D-ribos-5-yl)-L-homocysteine zwitterion <=> S-adenosyl-L-homocysteine + H2O  (intracellular)
   Genes: MetaCyc_GI5Y_2305_MONOMER

26. L-Cysteine hydrogen-sulfide-lyase (deaminating; pyruvate-forming), EC 4.1.99.1, 4.4.1.1, 4.4.1.8
   H2O + L-cysteine zwitterion <=> H(+) + NH4(+) + pyruvate + hydrogen sulfide  (intracellular)
   Genes: Sfla_3351 or Sfla_5686

27. L-Cystine L-Cysteine-lyase (deaminating), EC 4.4.1.1, 4.4.1.8
   H2O + L-cystine zwitterion <=> NH4(+) + pyruvate + 3-disulfanyl-L-alanine zwitterion  (intracellular)
   Genes: Sfla_3351 or Sfla_5686

28. L-cystathionine cysteine-lyase (deaminating; 2-oxobutanoate-forming), EC 4.4.1.1
   H2O + L-cystathionine dizwitterion <=> NH4(+) + 2-oxobutanoate + L-cysteine zwitterion  (intracellular)
   Genes: MetaCyc_GI5Y_3878_MONOMER

29. L-Cysteine:oxygen oxidoreductase, EC 1.13.11.20
   H(+) + 3-sulfino-L-alanine <=> dioxygen + L-cysteine zwitterion  (intracellular)
   Genes: MetaCyc_GI5Y_1584_MONOMER or MetaCyc_GI5Y_3925_MONOMER

30. ATP:L-aspartate 4-phosphotransferase, EC 2.7.2.4
   ATP + L-aspartate(1-) <=> 4-phosphonato-L-aspartic acid(2-) + ADP  (intracellular)
   Genes: Sfla_3381 or MetaCyc_GI5Y_3425_MONOMER

31. 5-Methylthio-5-deoxy-D-ribose-1-phosphate ketol-isomerase, EC 5.3.1.23
   S-methyl-5-thio-alpha-D-ribose 1-phosphate(2-) <=> S-methyl-5-thio-D-ribulose 1-phosphate(2-)  (intracellular)
   Genes: Sfla_3893 or MetaCyc_GI5Y_3949_MONOMER

32. S-methyl-5'-thioadenosine:phosphate S-methyl-5-thio-alpha-D-ribosyl-transferase, EC 2.4.2.28
   adenine + S-methyl-5-thio-alpha-D-ribose 1-phosphate(2-) <=> 5'-S-methyl-5'-thioadenosine + phosphate  (intracellular)
   Genes: Sfla_3697 or MetaCyc_GI5Y_3747_MONOMER

Subsystem: Cysteine and methionine metabolism